Anaplerotic Reactions in Chloracidobacterium thermophilum B
Subsystem of EMBL GEMs Chloracidobacterium thermophilum B, a genome-scale metabolic model of Chloracidobacterium thermophilum B. It holds 5 reactions and 6 genes.
The model file names no subsystems; reactions are grouped by the subsystem or pathway that their identifiers have in BiGG, VMH, KEGG or MetaCyc, so a group may be only a fragment of its pathway.

1. Malic enzyme (NADP) (ME2), EC 1.1.1.40
   L-Malate + Nicotinamide adenine dinucleotide phosphate => CO2 + Nicotinamide adenine dinucleotide phosphate - reduced + Pyruvate  (cytosol)
   Genes: WP_014099626.1

2. Inorganic diphosphatase (PPA), EC 3.6.1.1
   H2O + Diphosphate => H+ + 2 Phosphate  (cytosol)
   Genes: WP_014099456.1 or WP_014099591.1 or WP_081464601.1

3. Inorganic triphosphatase (PPA2), EC 3.6.1.25
   H2O + Inorganic triphosphate => H+ + Phosphate + Diphosphate  (cytosol)
   Genes: WP_014099456.1 or WP_081464601.1

4. Phosphoenolpyruvate carboxylase (PPC), EC 4.1.1.31
   CO2 + H2O + Phosphoenolpyruvate => H+ + Oxaloacetate + Phosphate  (cytosol)
   Genes: WP_014100712.1

5. Phosphoenolpyruvate carboxykinase (PPCK), EC 4.1.1.49
   ATP + Oxaloacetate => ADP + CO2 + Phosphoenolpyruvate  (cytosol)
   Genes: WP_014099190.1

Genes: WP_014099626.1, WP_014099456.1, WP_014099591.1, WP_081464601.1, WP_014100712.1, WP_014099190.1